# Peroxisome - Silurus meridionalis (southern catfish)
KEGG pathway smeo04146
Organism: Silurus meridionalis (southern catfish) (Eukaryotes > Animals > Fishes > Siluriformes)
Projected from a reference pathway through KEGG orthologs, so not all of it need apply to this organism.
Class: Cellular Processes > Transport and catabolism

Peroxisomes are essential organelles that play a key role in redox signalling and lipid homeostasis. They contribute to many crucial metabolic processes such as fatty acid oxidation, biosynthesis of ether lipids and free radical detoxification. The biogenesis of peroxisomes starts with the early peroxins PEX3, PEX16 and PEX19 and proceeds via several steps. The import of membrane proteins into peroxisomes needs PEX19 for recognition, targeting and insertion via docking at PEX3. Matrix proteins in the cytosol are recognized by peroxisomal targeting signals (PTS) and transported to the docking complex at the peroxisomal membrane. Peroxisomes' deficiencies lead to severe and often fatal inherited peroxisomal disorders (PD). PDs are usually classified in two groups. The first group is disorders of peroxisome biogenesis which include Zellweger syndrome, and the second group is single peroxisomal enzyme deficiencies.

## Interactions and regulation (reference wiring, genes placed by orthology)
Key: -> activation, -| inhibition, => induced expression, =| repressed expression, --- binding, -+- dissociation, ..> indirect effect, -/- lost interaction, ... state change.
pex1 is linked to pex6 (relation type not given)
pex6 is linked to pex26 (relation type not given)
pex7 is linked to pex5/pex5la/pex5lb (relation type not given)

## Genes
idh1 (124382716): isocitrate dehydrogenase [NADP] cytoplasmic [K00031; EC 1.1.1.42]
idh2 (124395588): isocitrate dehydrogenase [NADP], mitochondrial [K00031; EC 1.1.1.42]
xdh (124390465): xanthine dehydrogenase\/oxidase [K00106; EC 1.17.1.4, 1.17.3.2]
acox3 (124387919): LOW QUALITY PROTEIN: peroxisomal acyl-coenzyme A oxidase 3 [K00232; EC 1.3.3.6]
acox1 (124398926): peroxisomal acyl-coenzyme A oxidase 1 isoform X1 [K00232; EC 1.3.3.6]
ddo (124390369): LOW QUALITY PROTEIN: D-aspartate oxidase [K00272; EC 1.4.3.1]
124380481: D-amino-acid oxidase-like [K00273; EC 1.4.3.3]
pipox (124394459): peroxisomal sarcosine oxidase isoform X1 [K00306; EC 1.5.3.1, 1.5.3.7]
paox (124376222): peroxisomal N(1)-acetyl-spermine\/spermidine oxidase [K00308; EC 1.5.3.13]
phyh (124401850): phytanoyl-CoA dioxygenase, peroxisomal isoform X1 [K00477; EC 1.14.11.18]
crata (124378907): carnitine O-acetyltransferase isoform X1 [K00624; EC 2.3.1.7]
cratb (124392025): carnitine O-acetyltransferase b [K00624; EC 2.3.1.7]
zgc:154046 (124399848): carnitine O-acetyltransferase-like [K00624; EC 2.3.1.7]
gnpat (124401375): dihydroxyacetone phosphate acyltransferase isoform X1 [K00649; EC 2.3.1.42]
gnpat2 (124401376): dihydroxyacetone phosphate acyltransferase [K00649; EC 2.3.1.42]
agps (124382831): alkyldihydroxyacetonephosphate synthase, peroxisomal [K00803; EC 2.5.1.26]
agxtb (124394223): alanine--glyoxylate and serine--pyruvate aminotransferase b [K00830; EC 2.6.1.44, 2.6.1.45, 2.6.1.51]
agxta (124394267): alanine--glyoxylate and serine--pyruvate aminotransferase a [K00830; EC 2.6.1.44, 2.6.1.45, 2.6.1.51]
mvk (124380947): mevalonate kinase [K00869; EC 2.7.1.36]
mlycd (124395910): malonyl-CoA decarboxylase, mitochondrial [K01578; EC 4.1.1.9]
hmgcl (124390075): hydroxymethylglutaryl-CoA lyase, mitochondrial isoform X1 [K01640; EC 4.1.3.4]
amacr (124398422): alpha-methylacyl-CoA racemase [K01796; EC 5.1.99.4]
acsl4b (124378862): long-chain-fatty-acid--CoA ligase 4b [K01897; EC 6.2.1.3]
acsl1a (124381087): long-chain-fatty-acid--CoA ligase 1a isoform X1 [K01897; EC 6.2.1.3]
acsl4a (124385980): long-chain-fatty-acid--CoA ligase 4 [K01897; EC 6.2.1.3]
acsl5 (124389315): long-chain-fatty-acid--CoA ligase 5 [K01897; EC 6.2.1.3]
acsl1b (124392517): long-chain-fatty-acid--CoA ligase 1b [K01897; EC 6.2.1.3]
acsl6 (124397673): long-chain-fatty-acid--CoA ligase 6 [K01897; EC 6.2.1.3]
acsl2 (124399963): long-chain-fatty-acid--CoA ligase 6 [K01897; EC 6.2.1.3]
acsl3b (124403247): long-chain-fatty-acid--CoA ligase 3b [K01897; EC 6.2.1.3]
nudt12 (124400085): peroxisomal NADH pyrophosphatase NUDT12 isoform X1 [K03426; EC 3.6.1.22]
cat (124392486): catalase [K03781; EC 1.11.1.6]
sod2 (124376496): LOW QUALITY PROTEIN: superoxide dismutase [Mn], mitochondrial [K04564; EC 1.15.1.1]
sod1 (124393825): superoxide dismutase [Cu-Zn] [K04565; EC 1.15.1.1]
abcd1 (124399969): ATP-binding cassette sub-family D member 1 [K05675; EC 7.6.2.4]
abcd2 (124400755): ATP-binding cassette sub-family D member 2 [K05676; EC 7.6.2.4]
abcd3a (124385032): ATP-binding cassette sub-family D member 3a isoform X1 [K05677; EC 7.6.2.4]
124402738: ATP-binding cassette sub-family D member 3-like isoform X1 [K05677; EC 7.6.2.4]
abcd4 (124385220): ATP-binding cassette sub-family D member 4 isoform X1 [K05678; EC 7.6.2.8]
crot (124375297): peroxisomal carnitine O-octanoyltransferase [K05940; EC 2.3.1.137]
pex2 (124375496): peroxisome biogenesis factor 2 [K06664; EC 2.3.2.27, 2.3.2.36]
acaa1 (124403788): 3-ketoacyl-CoA thiolase, peroxisomal [K07513; EC 2.3.1.16]
ehhadh (124382620): LOW QUALITY PROTEIN: peroxisomal bifunctional enzyme [K07514; EC 4.2.1.17, 1.1.1.35, 5.3.3.8]
pecr (124379762): peroxisomal trans-2-enoyl-CoA reductase [K07753; EC 1.3.1.38]
ephx2 (124390354): bifunctional epoxide hydrolase 2 [K08726; EC 3.3.2.10, 3.1.3.76]
124392808: very long-chain acyl-CoA synthetase-like [K08746; EC 6.2.1.-, 6.2.1.3]
124395441: very long-chain acyl-CoA synthetase-like [K08746; EC 6.2.1.-, 6.2.1.3]
124395442: LOW QUALITY PROTEIN: very long-chain acyl-CoA synthetase-like [K08746; EC 6.2.1.-, 6.2.1.3]
scp2a (124387211): sterol carrier protein 2 [K08764; EC 2.3.1.176]
dhrs4 (124387286): dehydrogenase/reductase SDR family member 4 [K11147; EC 1.1.-.-]
prdx5 (124397680): peroxiredoxin-5, mitochondrial [K11187; EC 1.11.1.24]
hao2 (124379342): hydroxyacid oxidase 2 [K11517; EC 1.1.3.15]
hao1 (124389666): hydroxyacid oxidase 1 [K11517; EC 1.1.3.15]
hacl1 (124385334): 2-hydroxyacyl-CoA lyase 1 [K12261; EC 4.1.2.63]
hsd17b4 (124399595): peroxisomal multifunctional enzyme type 2 [K12405; EC 1.1.1.-, 4.2.1.107, 4.2.1.119]
ech1 (124403439): delta(3,5)-Delta(2,4)-dienoyl-CoA isomerase, mitochondrial [K12663; EC 5.3.3.21]
decr2 (124384948): peroxisomal 2,4-dienoyl-CoA reductase [(3E)-enoyl-CoA-producing] isoform X1 [K13237; EC 1.3.1.124]
eci2 (124383814): enoyl-CoA delta isomerase 2, mitochondrial [K13239; EC 5.3.3.8]
124395037: nitric oxide synthase, inducible-like [K13241; EC 1.14.13.39]
124395094: LOW QUALITY PROTEIN: nitric oxide synthase, inducible-like [K13241; EC 1.14.13.39]
pmvk (124402888): phosphomevalonate kinase [K13273; EC 2.7.4.2]
prdx2 (124378072): peroxiredoxin-2 [K13279; EC 1.11.1.24]
prdx1 (124387434): peroxiredoxin-1 [K13279; EC 1.11.1.24]
gstk1 (124384095): glutathione S-transferase kappa 1 [K13299; EC 2.5.1.18]
pex16 (124396028): peroxin-16 [K13335]
pex3 (124401301): peroxisomal biogenesis factor 3 [K13336]
pex19 (124387314): peroxin-19 [K13337]
pex1 (124376297): peroxisome biogenesis factor 1 isoform X1 [K13338; EC 3.6.4.-]
pex6 (124391412): peroxisome assembly factor 2 [K13339; EC 3.6.4.-]
pex26 (124401035): peroxin-26 [K13340]
pex7 (124377378): peroxin-7 [K13341]
pex5 (124384210): peroxisomal biogenesis factor 5 isoform X1 [K13342]
pex5la (124384702): PEX5-related protein isoform X1 [K13342]
pex5lb (124403028): PEX5-related protein isoform X1 [K13342]
pex13 (124390178): peroxin-13 [K13344]
pex12 (124378878): peroxisome assembly protein 12 [K13345]
pex10 (124400004): peroxisome biogenesis factor 10 isoform X1 [K13346; EC 2.3.2.27]
pxmp2 (124380307): peroxisomal membrane protein 2 [K13347]
mpv17l2 (124391718): protein Mpv17 [K13348]
mpv17 (124401827): protein Mpv17 [K13348]
si:ch211-120k19.1 (124385007): Mpv17-like protein [K13349]
124388479: Mpv17-like protein [K13349]
mpv17l (124397374): Mpv17-like protein [K13349]
pxmp4 (124388954): peroxisomal membrane protein 4 [K13350]
pex11a (124396327): peroxin-11A [K13351]
pex11b (124381874): peroxin-11B [K13352]
pex11g (124390924): peroxin-11C [K13353]
slc25a17l (124397069): solute carrier family 25 (peroxisomal adenine nucleotide transporter), member 17 [K13354]
nudt19 (124379917): nucleoside diphosphate-linked moiety X motif 19 [K13355; EC 3.6.1.77]
far1 (124385913): fatty acyl-CoA reductase 1 isoform X1 [K13356; EC 1.2.1.84]
si:dkey-97m3.1 (124400876): LOW QUALITY PROTEIN: fatty acyl-CoA reductase 1 [K13356; EC 1.2.1.84]
nudt7 (124386071): peroxisomal coenzyme A diphosphatase NUDT7 [K17879; EC 3.6.1.77]
